# Mismatch repair - Enterobacter intestinihominis
KEGG pathway eit03430
Organism: Enterobacter intestinihominis (Prokaryotes > Bacteria > Enterobacteria > Enterobacter)
Genes are placed on KEGG's reference pathway by orthology. The organism may not use every step.
Only part of this genome's gene assignments is listed here.
Class: Genetic Information Processing > Replication and repair

## Genes
  sbcB (ACN6BD_13990): exodeoxyribonuclease I [K01141; EC 3.1.11.1]
  dnaE (ACN6BD_04080): DNA polymerase III subunit alpha [K02337; EC 2.7.7.7]
  dnaN (ACN6BD_00010): DNA polymerase III subunit beta [K02338; EC 2.7.7.7]
  holB (ACN6BD_08250): DNA polymerase III subunit delta' [K02341; EC 2.7.7.7]
  dnaQ (ACN6BD_04240): DNA polymerase III subunit epsilon [K02342; EC 2.7.7.7]
  dnaX (ACN6BD_05210): DNA polymerase III subunit gamma/tau [K02343; EC 2.7.7.7]
  mutS (ACN6BD_17355): DNA mismatch repair protein MutS [K03555]
  mutL (ACN6BD_02040): DNA mismatch repair protein MutL [K03572]
  mutH (ACN6BD_17755): DNA mismatch repair protein MutH [K03573]
  xseA (ACN6BD_16175): exodeoxyribonuclease VII large subunit [K03601; EC 3.1.11.6]
  xseB (ACN6BD_04875): exodeoxyribonuclease VII small subunit [K03602; EC 3.1.11.6]
  recJ (ACN6BD_18150): single-stranded-DNA-specific exonuclease [K07462; EC 3.1.-.-]
  exoX (ACN6BD_13110): exodeoxyribonuclease X [K10857; EC 3.1.11.-]
